β-alanine biosynthesis II

Organism: Zea mays
Source: CornCyc table of 20230103 (computationally predicted pathway/genome database)

Identifier: PWY-3941
Synonyms: β-alanine biosynthesis from proprionate
Pathway class: β Alanine Biosynthesis
Evidence in the reference record: curator inference

Summary (from the reference record of this pathway):
General information: The existence of a biosynthetic pathway from propionate leading to the formation of β-alanine has been shown to exist in bacteria and plants [PMID 13905315]. In several plants, the synthesis of β-alanine from propionate has been shown by radiotracer ([14C]-propionate) experiments [PMID 13905315]. The exact intermediate steps of the biosynthesis are uncertain and almost no enzyme information is available for this pathway at the time of this review.

Steps:
1. coenzyme A + propanoate + ATP => propanoyl-CoA + diphosphate + AMP (EC 6.2.1.17; PROPIONATE--COA-LIGASE-RXN)
   enzyme: propanoate:CoA ligase (AMP-forming), encoded by Zm00001eb311650
2. propanoyl-CoA + an oxidized electron-transfer flavoprotein + H+ => acryloyl-CoA + a reduced electron-transfer flavoprotein (EC 1.3.8.1; PROPCOASYN-RXN)
   no enzyme is linked to this step in the database
3. acryloyl-CoA + H2O <=> 3-hydroxypropanoyl-CoA (EC 4.2.1.116; RXN-6383)
   no enzyme is linked to this step in the database
4. 3-hydroxypropanoyl-CoA + H2O => H+ + 3-hydroxypropanoate + coenzyme A (EC 3.1.2.4; RXN-6384)
   no enzyme is linked to this step in the database
5. 3-hydroxypropanoate + NAD+ => 3-oxopropanoate + NADH + H+ (EC 1.1.1.59; 3-HYDROXYPROPIONATE-DEHYDROGENASE-RXN)
   no enzyme is linked to this step in the database
6. 3-oxopropanoate + L-alanine => β-alanine + pyruvate (EC 2.6.1.18; 2.6.1.18-RXN)
   no enzyme is linked to this step in the database

Genes (1): Zm00001eb311650
